MapMan bin: Lipid metabolism > lipid degradation > fatty acid degradation > auxiliary degradation activities > dienoyl-CoA isomerase
Species: Punica granatum
Database: MapMan bin assignment (PLAZA 5.0)
Identifier: 5.7.3.5.2
Parent bin: Lipid metabolism > lipid degradation > fatty acid degradation > auxiliary degradation activities

Genes assigned to this bin (1):
- PGR119G1868
